One subsystem of Pvulpinum (Penicillium-GEMs), a genome-scale metabolic model of Penicillium vulpinum: 4 reactions and 3 genes.
The model file names no subsystems; reactions are grouped by the subsystem or pathway that their identifiers have in BiGG, VMH, KEGG or MetaCyc, so a group may be only a fragment of its pathway.

reaction | equation | compartment | EC | gene rule | PMID
no name ENZRXN-25058 | an electron-transfer quinone + (-)-dehydrodiconiferyl acid aldehyde gem-diol => (-)-dehydrodiconiferyl acid carboxylate + an electron-transfer quinol + H+ | CCO-CYTOSOL | - | PENSP8T00000001175 | -
no name ENZRXN-23129 | (-)-dehydrodiconiferyl aldehyde + H2O + NAD+ => (-)-dehydrodiconiferyl acid + NADH + 2 H+ | CCO-CYTOSOL | - | PENSP8T00000000479 | -
no name ENZRXN-24696 | (-)-dehydrodiconiferyl acid + an electron-transfer quinone => an electron-transfer quinol + (-)-dehydrodiconiferyl acid aldehyde | CCO-CYTOSOL | - | PENSP8T00000001175 | -
no name ENZRXN-23132 | oxygen + 4,2'-dihydroxy-3,3'-dimethoxy-5'-(2''-carboxyvinyl)stilbene => vanillin + 5-formylferulate | CCO-CYTOSOL | - | PENSP8T00000002926 | -

Subsystem: (-)-dehydrodiconiferyl alcohol degradation